sjapgem S.japonica carotenoid curated: heme b biosynthesis IV (Gram-positive bacteria)
Organism: Saccharina japonica
3 reactions and 5 genes.

1. uroporphyrinogen decarboxylase (UROGENDECARBOX-RXN)
   uroporphyrinogen-III + 4 H+ => coproporphyrinogen III + 4 CO2  (cytosol)
   Genes: (SJ03594) or (SJ09367) or (SJ09370)

2. coproporphyrinogen III oxidase (coproporphyrin-forming) (RXN-17517)
   coproporphyrinogen III + 3 oxygen => coproporphyrin III + 3 hydrogen peroxide  (cytosol)
   Genes: SJ21798

3. coproporphyrin ferrochelatase (RXN-17518)
   coproporphyrin III + Fe2+ => Fe-coproporphyrin III + 2 H+  (cytosol)
   Genes: SJ19310

Genes: SJ21798, SJ19310, SJ03594, SJ09367, SJ09370